RNA processing > pre-RNA splicing > U2-type-intron-specific major spliceosome > U5 small nuclear ribonucleoprotein particle (snRNP) > protein factor (snRNP40/U5-40kDa)
Arabidopsis thaliana, MapMan bin assignment (MapMan store resource 532)

Identifier: 16.1.1.4.3
Parent bin: RNA processing > pre-RNA splicing > U2-type-intron-specific major spliceosome > U5 small nuclear ribonucleoprotein particle (snRNP)

Genes assigned to this bin (1):
- AT2G43770 (Transducin/WD40 repeat-like superfamily protein)
